Organism: Crucibulum laeve. Proteins placed by automatic annotation (unreviewed entries).

Other members. Genes: BDQ12DRAFT_611713 (A0A5C3LQJ4), BDQ12DRAFT_643432 (A0A5C3MR78)

Pathway: cellulose degradation (glycan metabolism) in Crucibulum laeve.
